L-tryptophan degradation via kynurenine pathway in Monopterus albus

Class: Amino-acid degradation. Proteins placed by automatic annotation (unreviewed entries).

Sub-pathway: L-kynurenine from L-tryptophan
Step 1 of 2: tryptophan 2,3-dioxygenase (EC 1.13.11.11). Genes: TDO2 (A0A3Q3J649)
  L-tryptophan + O2 = N-formyl-L-kynurenine [RHEA:24536]
